One subsystem of EMBL GEMs Thermodesulfobacterium commune DSM 2178, a genome-scale metabolic model of Thermodesulfobacterium commune DSM 2178: 37 reactions and 34 genes.
The model file names no subsystems; reactions are grouped by the subsystem or pathway that their identifiers have in BiGG, VMH, KEGG or MetaCyc, so a group may be only a fragment of its pathway.

1. Arabinose-5-phosphate isomerase, EC 5.3.1.13
   D-Ribulose 5-phosphate ⇌ D-Arabinose 5-phosphate  (cytosol)
   Genes: WP_038061991.1

2. N-acetylmuramate 6-phosphate hydrolase, EC 4.2.1.126
   N-acetylmuramate 6-phosphate + H2O → N-Acetyl-D-glucosamine 6-phosphate + D-Lactate  (cytosol)

3. N-acetylmannosamine 6-phosphate epimerase, EC 5.1.3.9
   N-Acetyl-D-mannosamine 6-phosphate ⇌ N-Acetyl-D-glucosamine 6-phosphate  (cytosol)

4. Alcohol dehydrogenase (glycerol), EC 1.1.1.72
   D-Glyceraldehyde + H+ + NADH ⇌ Glycerol + NAD+  (cytosol)

5. Altronate hydrolase, EC 4.2.1.7
   D-Altronate → 2-Dehydro-3-deoxy-D-gluconate + H2O  (cytosol)
   Genes: WP_038060321.1 or WP_038060323.1

6. N-acetyl-D-mannosamine kinase, EC 2.7.1.60
   N-Acetyl-D-mannosamine + ATP → N-Acetyl-D-mannosamine 6-phosphate + ADP + H+  (cytosol)

7. L-fucose isomerase, EC 5.3.1.3
   D Arabinose ⇌ D-Ribulose  (cytosol)
   Genes: WP_038062474.1

8. 3,5-cyclic-nucleotide phosphodiesterase
   H2O + Cyclic diguanosine monophosphate → H+ + 5-Phosphoguanylyl(3->5)guanosine  (cytosol)
   Genes: WP_022855416.1 or WP_038060164.1 or WP_038060864.1 or WP_038061106.1 or WP_038061390.1 or WP_038061828.1 or WP_038063514.1

9. Deoxyribokinase, EC 2.7.1.15
   ATP + Deoxyribose → 2-Deoxy-D-ribose 5-phosphate + ADP + H+  (cytosol)
   Genes: WP_038061315.1

10. Deoxyribose-phosphate aldolase, EC 4.1.2.4
   2-Deoxy-D-ribose 5-phosphate → Acetaldehyde + Glyceraldehyde 3-phosphate  (cytosol)

11. Phosphopentomutase 2 (deoxyribose), EC 5.4.2.7
   2-Deoxy-D-ribose 1-phosphate ⇌ 2-Deoxy-D-ribose 5-phosphate  (cytosol)

12. Glycerol-3-phosphate dehydrogenase (NADP), EC 1.1.1.94
   Glycerol 3-phosphate + NADP+ ⇌ Dihydroxyacetone phosphate + H+ + NADPH  (cytosol)
   Genes: WP_038060923.1

13. Galactokinase, EC 2.7.1.6
   ATP + D-Galactose ⇌ ADP + Alpha-D-Galactose 1-phosphate + H+  (cytosol)
   Genes: WP_022855400.1

14. UDPglucose--hexose-1-phosphate uridylyltransferase, EC 2.7.7.12
   Alpha-D-Galactose 1-phosphate + UDPglucose ⇌ D-Glucose 1-phosphate + UDPgalactose  (cytosol)

15. Phosphoglucomutase, EC 5.4.2.5
   D-Glucose 1-phosphate ⇌ D-Glucose 6-phosphate  (cytosol)
   Genes: WP_038061706.1

16. Alpha,alpha-trehalose-phosphate synthase (UDP-forming), EC 2.4.1.15
   D-Glucose 6-phosphate + UDPglucose → H+ + Alpha,alpha'-Trehalose 6-phosphate + UDP  (cytosol)
   Genes: WP_081856473.1

17. Trehalose-phosphatase, EC 3.1.3.12
   H2O + Alpha,alpha'-Trehalose 6-phosphate → Phosphate + Trehalose  (cytosol)
   Genes: WP_081856472.1

18. Alpha,alpha-trehalase, EC 3.2.1.28
   H2O + Trehalose → 2 D-Glucose  (cytosol)

19. UDPglucose 4-epimerase, EC 5.1.3.2
   UDPglucose ⇌ UDPgalactose  (cytosol)
   Genes: WP_022856047.1 or WP_081856458.1

20. Glucuronate isomerase (D-galacturonate), EC 5.3.1.12
   D-Galacturonate ⇌ D-Tagaturonate  (cytosol)

21. Tagaturonate reductase, EC 1.1.1.58
   D-Altronate + NAD+ ⇌ H+ + NADH + D-Tagaturonate  (cytosol)

22. Hexokinase (D-mannose:ATP), EC 2.7.1.7
   ATP + D-Mannose → ADP + H+ + D-Mannose 6-phosphate  (cytosol)

23. Mannose-6-phosphate isomerase, EC 5.3.1.8
   D-Mannose 6-phosphate ⇌ D-Fructose 6-phosphate  (cytosol)
   Genes: WP_038061011.1

24. Phosphomannomutase, EC 5.4.2.8
   D-Mannose 1-phosphate ⇌ D-Mannose 6-phosphate  (cytosol)
   Genes: WP_038063006.1

25. Hydroxypyruvate reductase (NADH), EC 1.1.1.81
   H+ + Hydroxypyruvate + NADH → (R)-Glycerate + NAD+  (cytosol)
   Genes: WP_022856067.1 or WP_038060077.1

26. 2-methylcitrate dehydratase, EC 4.2.1.79
   2-Methylcitrate → Cis-2-Methylaconitate + H2O  (cytosol)

27. 2-methylisocitrate dehydratase, EC 4.2.1.99
   Cis-2-Methylaconitate + H2O ⇌ Methylisocitrate  (cytosol)
   Genes: WP_038063026.1

28. Phenylacetate-CoA ligase, EC 6.2.1.30
   ATP + CoA + Phenylacetic acid → AMP + Phenylacetyl-CoA + Diphosphate  (cytosol)
   Genes: WP_038061335.1

29. Phosphoglycolate phosphatase, EC 3.1.3.18
   2-Phosphoglycolate + H2O → Glycolate + Phosphate  (cytosol)
   Genes: WP_038061412.1 or WP_038062631.1

30. Glycolate oxidase
   Glycolate + Menaquinone 8 → Glyoxylate + Menaquinol 8  (cytosol)
   Genes: WP_038062740.1 and WP_081856537.1

31. Pyruvate synthase
   2-Oxobutanoate + CoA + Ferredoxin (oxidized form 4:2) ⇌ CO2 + H+ + Propanoyl-CoA + Ferredoxin (reduced form 4:2)  (cytosol)
   Genes: WP_022854941.1 and WP_028842998.1 and WP_038061001.1 and WP_081642244.1

32. 4-methyl-2-oxopentaoate dehydrogenase (ferredoxin)
   4-Methyl-2-oxopentanoate + CoA + Ferredoxin (oxidized form 4:2) ⇌ CO2 + H+ + Isovaleryl-CoA + Ferredoxin (reduced form 4:2)  (cytosol)
   Genes: WP_022854941.1 and WP_028842998.1 and WP_038061001.1 and WP_081642244.1

33. 3-methyl-2-oxobutanoate dehydrogenase (ferredoxin)
   3-Methyl-2-oxobutanoate + CoA + Ferredoxin (oxidized form 4:2) ⇌ CO2 + H+ + Isobutyryl-CoA + Ferredoxin (reduced form 4:2)  (cytosol)
   Genes: WP_022854941.1 and WP_028842998.1 and WP_038061001.1 and WP_081642244.1

34. 3-methyl-2-oxopentanoate dehydrogenase (ferredoxin)
   (S)-3-Methyl-2-oxopentanoate + CoA + Ferredoxin (oxidized form 4:2) ⇌ CO2 + H+ + 2-Methylbutanoyl-CoA + Ferredoxin (reduced form 4:2)  (cytosol)
   Genes: WP_022854941.1 and WP_028842998.1 and WP_038061001.1 and WP_081642244.1

35. Propanoyl-CoA: succinate CoA-transferase, EC 2.8.3.1
   Propanoyl-CoA + Succinate → Propionate (n-C3:0) + Succinyl-CoA  (cytosol)

36. Acetate-CoA ligase (ADP-forming), EC 6.2.1.13
   ATP + CoA + Propionate (n-C3:0) → ADP + Phosphate + Propanoyl-CoA  (cytosol)
   Genes: WP_038060079.1

37. Ribokinase, EC 2.7.1.15
   ATP + D-Ribose → ADP + H+ + Alpha-D-Ribose 5-phosphate  (cytosol)
   Genes: WP_038061315.1

Subsystem: Alternate Carbon Metabolism